MapMan bin: Carbohydrate metabolism > starch metabolism > degradation > hydrolysis and phosphorolysis
Species: Tripterygium wilfordii
Database: MapMan bin assignment (PLAZA 5.0)
Identifier: 3.2.3.3
Parent bin: Carbohydrate metabolism > starch metabolism > degradation
Child terms with annotated genes: Carbohydrate metabolism > starch metabolism > degradation > hydrolysis and phosphorolysis > amylase activities (12); Carbohydrate metabolism > starch metabolism > degradation > hydrolysis and phosphorolysis > starch-debranching activities (2); Carbohydrate metabolism > starch metabolism > degradation > hydrolysis and phosphorolysis > plastidial glucanotransferase (DPE1) (1); Carbohydrate metabolism > starch metabolism > degradation > hydrolysis and phosphorolysis > plastidial alpha-glucan phosphorylase (1)

Carbohydrate metabolism > starch metabolism > degradation > hydrolysis and phosphorolysis > amylase activities (12):
TWI56G0860, TWI14G0690, TWI60G0995, TWI09G0036, TWI73G0089, TWI53G0819, TWI36G1755, TWI56G1381, TWI56G1107, TWI75G1868, TWI36G1237, TWI81G0700

Carbohydrate metabolism > starch metabolism > degradation > hydrolysis and phosphorolysis > starch-debranching activities (2):
- TWI38G1180
- TWI56G0632

Carbohydrate metabolism > starch metabolism > degradation > hydrolysis and phosphorolysis > plastidial glucanotransferase (DPE1) (1):
- TWI53G1580

Carbohydrate metabolism > starch metabolism > degradation > hydrolysis and phosphorolysis > plastidial alpha-glucan phosphorylase (1):
- TWI32G0185
